MapMan bin: Amino acid metabolism > degradation > branched-chain amino acid > acyl-CoA dehydrogenase oxidation > ETF electron transfer flavoprotein heterodimer > subunit beta
Species: Actinidia chinensis
Database: MapMan bin assignment (PLAZA 5.0)
Identifier: 4.2.7.8.1.2
Parent bin: Amino acid metabolism > degradation > branched-chain amino acid > acyl-CoA dehydrogenase oxidation > ETF electron transfer flavoprotein heterodimer

Genes assigned to this bin (1):
- Actinidia39894
